Upstream protein: Bcat2
Organism: Mus musculus (translated from human by orthology)
Modification: phosphorylation
Evidence: text mining, prediction, high-throughput screens or automatic expansion of pathway diagrams; not curated as such by hand; the effect may be indirect
Protein name: Branched-chain-amino-acid aminotransferase, mitochondrial

Proteins and sites reported downstream:
Eef2: Thr57 [REACH; PMID 32755574]